AGORA2 Enterococcus sp C1: Pyruvate metabolism
Organism: Enterococcus sp C1
17 reactions and 24 genes.

reaction | equation | compartment | EC | gene rule | PMID
ACALD: acetaldehyde dehydrogenase (acetylating) | Acetaldehyde + CoA + NAD+ <=> Acetyl-CoA + H+ + NADH | cytosol | 1.2.1.10 | YS9_RS15415 or YS9_RS00100 | -
ACCOACL: Acetyl-CoA:carbon-dioxide ligase (ADP-forming) | Acetyl-CoA + Carboxybiotin-carboxyl-carrier protein => Holocarboxylase (biotin covalent bound to Lys residue of apoC) + Malonyl-CoA | cytosol | 6.4.1.2 | YS9_RS05265 and YS9_RS05270 | -
POR4: Pyruvate-flavodoxin oxidoreductase (EC 1.2.7.-) | Acetyl-CoA + CO2 + Reduced ferredoxin <=> CoA + Oxidized ferredoxin + H+ + Pyruvate | cytosol | 1.2.7.1 | YS9_RS16795 | -
PFL: pyruvate formate lyase | CoA + Pyruvate => Acetyl-CoA + Formate | cytosol | 2.3.1.54 | YS9_RS09190 or YS9_RS09195 | -
PTAr: phosphotransacetylase | Acetyl-CoA + phosphate <=> Acetyl phosphate + CoA | cytosol | 2.3.1.8 | YS9_RS12165 | -
ACKr: acetate kinase | Acetate + ATP <=> Acetyl phosphate + ADP | cytosol | 2.7.2.1 | YS9_RS16435 | -
PYROX: pyruvate oxidase | H+ + O2 + phosphate + Pyruvate => Acetyl phosphate + CO2 + Hydrogen peroxide | cytosol | 1.2.3.3 | YS9_RS14310 | -
ALCD19: alcohol dehydrogenase (glycerol) | D-Glyceraldehyde + H+ + NADH <=> Glycerol + NAD+ | cytosol | 1.1.1.1 | YS9_RS15415 or YS9_RS14125 or YS9_RS00100 or YS9_RS14640 or YS9_RS03865 or YS9_RS12230 | -
ALCD4: alcohol dehydrogenase (butanol) | butanol + NAD+ <=> Butanal + H+ + NADH | cytosol | 1.1.1.- | YS9_RS01275 and unknown gene | -
DHAPT: Dihydroxyacetone phosphotransferase | glycerone + Phosphoenolpyruvate => Dihydroxyacetone phosphate + Pyruvate | cytosol | 2.7.1.121 | YS9_RS08870 or YS9_RS08870 or YS9_RS08860 or YS9_RS08865 | -
MGSA: Methylglyoxal Synthase | Dihydroxyacetone phosphate => methylglyoxal + phosphate | cytosol | 4.2.3.3 | YS9_RS00855 | -
LGTHL: Lactoylglutathione Lyase | Reduced glutathione + methylglyoxal => (R)-S-lactoylglutathionate(1-) | cytosol | 4.4.1.5 | YS9_RS12670 | -
GLYOX: Hydroxyacylglutathione Hydrolase | H2O + (R)-S-lactoylglutathionate(1-) => Reduced glutathione + H+ + D-lactate | cytosol | 3.1.2.6 | YS9_RS14165 | -
L_LACD: L-Lactate dehydrogenase, irreversible | 2 Ferricytochrome c + L-lactate => 2 Ferrocytochrome C + 2 H+ + Pyruvate | cytosol | - | YS9_RS03130 or YS9_RS10590 | -
L_LACD2: L-Lactate dehydrogenase (ubiquinone) | L-lactate + Ubiquinone-8 => Pyruvate + Ubiquinol-8 | cytosol | 1.1.2.3 | YS9_RS10590 or YS9_RS03130 | -
L_LACD3: L-Lactate dehydrogenase (menaquinone) | L-lactate + Menaquinone 8 => Menaquinol 8 + Pyruvate | cytosol | 1.1.2.3 | YS9_RS03130 or YS9_RS10590 | -
ME2: Malic Enzyme (NADP) | L-malate + NADP+ => CO2 + NADPH + Pyruvate | cytosol | 1.1.1.40 | YS9_RS04895 | -

Genes: YS9_RS15415, YS9_RS00100, YS9_RS05265, YS9_RS05270, YS9_RS16435, YS9_RS14125, YS9_RS14640, YS9_RS03865, YS9_RS12230, YS9_RS01275, YS9_RS08870, YS9_RS08860, YS9_RS08865, YS9_RS14165, YS9_RS12670, YS9_RS03130, YS9_RS10590, YS9_RS04895, YS9_RS00855, YS9_RS09190, YS9_RS09195, YS9_RS16795, YS9_RS12165, YS9_RS14310